Organism: Phaeoacremonium minimum UCRPA7. Proteins placed by automatic annotation (unreviewed entries).

Member: gluconokinase (EC 2.7.1.12). Genes: UCRPA7_2422 (R8BRU6), UCRPA7_2087 (R8BSQ4)
  D-gluconate + ATP = 6-phospho-D-gluconate + ADP + H(+) [RHEA:19433]

Pathway: D-gluconate degradation (carbohydrate acid metabolism) in Phaeoacremonium minimum UCRPA7.
